Cytoskeleton organisation > microtubular network > microtubule dynamics > microtubule (MT) plus-end-tracking > MT plus-end-tracking protein (GPT)
Daucus carota, MapMan bin assignment (PLAZA 5.0)

Identifier: 20.1.5.1.2
Parent bin: Cytoskeleton organisation > microtubular network > microtubule dynamics > microtubule (MT) plus-end-tracking

Genes assigned to this bin (3):
- DCAR_014962
- DCAR_015272
- DCAR_017729
